Organism: Bifidobacterium merycicum. Proteins placed by automatic annotation (unreviewed entries).

Sub-pathway: XMP from IMP
Step 1 of 1: IMP dehydrogenase (EC 1.1.1.205). Genes: guaB (BMERY_1602, A0A087BJN8)
  IMP + NAD(+) + H2O = XMP + NADH + H(+) [RHEA:11708]

Pathway: XMP biosynthesis via de novo pathway (purine metabolism) in Bifidobacterium merycicum.
